Organism: Dictyostelium discoideum

Inferred computationally, by protein orthology, from the curated human pathway; names of forms and residue numbers follow that pathway's proteins.

Steps (the source gives no order):

Step 1: ZnT5 transports zinc into secretory granules in pancreatic beta cells
Zn2+ [cytosol] → Zn2+ [secretory granule lumen]
Enzyme or catalyst: Homologues of SLC30A5 [secretory granule membrane], zinc ion transmembrane transporter activity
Where:
  Homologues of SLC30A5 = any of SLC30A5 (DDB_G0291141), SLC30A5 (DDB_G0269332)
References, PMID: 11904301
Follows, from another pathway: SLC39A1-4 transports Zn2+ from extracellular region to cytosol

Step 2: ZnT1 mediates the efflux of zinc from the cell
Zn2+ [cytosol] + 2 H+ [extracellular region] → Zn2+ [extracellular region] + 2 H+ [cytosol]
Enzyme or catalyst: SLC30A1 (DDB_G0282067) [plasma membrane], zinc ion transmembrane transporter activity
References, PMID: 15276077, 31471319

Step 3: ZnT8 transports zinc into the Golgi apparatus
2 H+ [Golgi lumen] + Zn2+ [cytosol] → Zn2+ [Golgi lumen] + 2 H+ [cytosol]
Enzyme or catalyst: SLC30A8 dimer [Golgi membrane], zinc ion transmembrane transporter activity
Where:
  SLC30A8 dimer = complex of 2 SLC30A8 (DDB_G0283629)
References, PMID: 33485965, 32723473, 21713314, 15331542, 16984975
Follows, from another pathway: SLC39A1-4 transports Zn2+ from extracellular region to cytosol

Step 4: ZnT5 transports zinc into the golgi apparatus
Zn2+ [cytosol] → Zn2+ [Golgi lumen]
Enzyme or catalyst: SLC30A5 dimer [Golgi membrane], zinc ion transmembrane transporter activity
Where:
  SLC30A5 dimer = complex of 2 Homologues of SLC30A5
References, PMID: 11904301, 33485965, 21713314
Follows, from another pathway: SLC39A1-4 transports Zn2+ from extracellular region to cytosol

Step 5: SLC30A8 transports Zn2+ from cytosol to secretory granule
Zn2+ [cytosol] + 2 H+ [secretory granule lumen] → Zn2+ [secretory granule lumen] + 2 H+ [cytosol]
Enzyme or catalyst: SLC30A8 (DDB_G0283629) [secretory granule membrane], zinc ion transmembrane transporter activity
References, PMID: 32723473, 16158222, 16984975
Follows, from another pathway: SLC39A1-4 transports Zn2+ from extracellular region to cytosol

Genes (4): DDB_G0269332, DDB_G0282067, DDB_G0283629, DDB_G0291141

Name of the pathway: Zinc efflux and compartmentalization by the SLC30 family
Reactome R-DDI-435368; GO: zinc ion transmembrane transport (GO:0071577)

Part of: Zinc transporters

References, PMID: 12748859